N(7)-methylguanine-tRNA biosynthesis in Enterococcus devriesei

Class: tRNA modification. Proteins placed by automatic annotation (unreviewed entries).

Member: tRNA (guanine(46)-N(7))-methyltransferase (EC 2.1.1.33). Genes: trmB (RV00_GL002362, A0A1L8SUG0)
  guanosine(46) in tRNA + S-adenosyl-L-methionine = N(7)-methylguanosine(46) in tRNA + S-adenosyl-L-homocysteine [RHEA:42708]
